A KEGG organism pathway
Organism: Cetobacterium somerae (Prokaryotes > Bacteria > Fusobacteriota > Cetobacterium)
Projected from a reference pathway through KEGG orthologs, so not all of it need apply to this organism.

## Interactions and regulation (reference wiring, genes placed by orthology)
* Key: -> activation, -| inhibition, => induced expression, =| repressed expression, --- binding, -+- dissociation, ..> indirect effect, -/- lost interaction, ... state change.
* MKD34_02595 [acrA]/MKD34_05760 [acrA] --- MKD34_02600 [acrB] group (MKD34_02600 [acrB], MKD34_05755 [acrB], MKD34_09725 [acrB], MKD34_13470 [acrB])
* the complex of MKD34_02595 [acrA]/MKD34_05760 [acrA] + MKD34_02600 [acrB] group --- MKD34_02590 [tolC] group (MKD34_02590 [tolC], MKD34_10195 [tolC], MKD34_13480 [tolC], MKD34_13590 [tolC])
* lpxA -> KDO2-lipid A

## Genes
* MKD34_07860: N-acetylmuramoyl-L-alanine amidase [K01448; EC 3.5.1.28]
* MKD34_02595: efflux RND transporter periplasmic adaptor subunit [K03585]
* MKD34_05760: efflux RND transporter periplasmic adaptor subunit [K03585]
* MKD34_02600: efflux RND transporter permease subunit [K18138]
* MKD34_05755: efflux RND transporter permease subunit [K18138]
* MKD34_09725: efflux RND transporter permease subunit [K18138]
* MKD34_13470: efflux RND transporter permease subunit [K18138]
* MKD34_02590: TolC family protein [K12340]
* MKD34_10195: TolC family protein [K12340]
* MKD34_13480: TolC family protein [K12340]
* MKD34_13590: TolC family protein [K12340]
* lpxA (MKD34_05395): acyl-ACP--UDP-N-acetylglucosamine O-acyltransferase [K00677; EC 2.3.1.129]
* MKD34_05250: phosphatidylglycerol lysyltransferase domain-containing protein [K14205; EC 2.3.2.3]
* mprF (MKD34_09375): bifunctional lysylphosphatidylglycerol flippase/synthetase MprF [K14205; EC 2.3.2.3]

Name of this pathway: Cationic antimicrobial peptide (CAMP) resistance - Cetobacterium somerae
KEGG pathway csom01503
Class: Human Diseases > Drug resistance: antimicrobial

Cationic antimicrobial peptides (CAMPs) play an important role in host defense against microbial infection and are key components of the innate immune response. These are found among all classes of life ranging from prokaryotes to humans. In addition to the natural peptides, thousands of synthetic variants have been produced. CAMPs weaken the integrity of the bacterial inner and outer membranes and subsequently kill bacterial cells. On the other hand, bacteria have developed a number of mechanisms against CAMPs. These resistance mechanisms include decreased affinity to CAMPs by substitution of anionic cell surface constituents with cationic molecules; biosynthesis and crosslinking of cell envelope components; external trapping mechanisms that bind or neutralize the CAMPs by direct secretion of proteins, or the release of CAMPs binding molecules from the host cell surface; membrane efflux pumps; and production of peptidases.
